Candidatus Kinetoplastidibacterium crithidiae (ex Angomonas deanei ATCC 30255) isolate RC12
============================================================

Carbohydrate-active enzymes of this genome, by CAZy family (locus or protein name [GenBank protein]).
Taxonomy ID: 1267577
Lineage: cellular organisms; Bacteria; Pseudomonadati; Pseudomonadota; Betaproteobacteria; Betaproteobacteria incertae sedis; Candidatus Kinetoplastidibacterium; Candidatus Kinetoplastidibacterium crithidiae
Glycoside Hydrolases (GH) in 3 proteins; GlycosylTransferases (GT) in 6 proteins; Carbohydrate Esterases (CE) in 1 proteins; Carbohydrate-Binding Modules (CBM) in 1 proteins

GH23
  CKCE_0451 [AFZ82875.1]
GH102
  CKCE_0653 [AFZ83070.1]
GH103
  CKCE_0017 (fragment) [AFZ82467.1]
GT19
  CKCE_0294 (LpxB) (fragment) [AFZ82728.1]
  CKCE_0295 (fragment) [AFZ82729.1]
GT28
  CKCE_0041 (MurG) [AFZ82486.1]
GT51
  CKCE_0556 [AFZ82979.1]
GT104
  CKCE_0787 [AFZ83189.1]
GT119
  CKCE_0518 (MrdB) [AFZ82941.1]
CE11
  CKCE_0045 (possible fragment) [AFZ82490.1]
CBM50+CBM50
  CKCE_0452 [AFZ82876.1]